Organism: Geobacillus subterraneus. Proteins placed by automatic annotation (unreviewed entries).

Member: coproporphyrinogen III oxidase (coproporphyrin-forming) (EC 1.3.3.15). Genes: hemY (GsuE55_21200, A0A679FSN0)
  coproporphyrinogen III + 3 O2 = coproporphyrin III + 3 H2O2 [RHEA:43436]
Member: coproporphyrin ferrochelatase (EC 4.99.1.9). Genes: hemH (GsuE55_21210, A0A679FLP5)
  Fe-coproporphyrin III + 2 H(+) = coproporphyrin III + Fe(2+) [RHEA:49572]

Pathway: protoheme biosynthesis (porphyrin-containing compound metabolism) in Geobacillus subterraneus.
